Pathway: Arginine biosynthesis - Salipiger bruguierae H15
KEGG pathway sbru00220
Organism: Salipiger bruguierae H15
Projected from a reference pathway through KEGG orthologs, so not all of it need apply to this organism.
Only part of this genome's gene assignments is listed here.
Class: Metabolism > Amino acid metabolism

Ornithine biosynthesis, glutamate => ornithine (module M00028, partly present)
1) L-Glutamate => N-Acetyl-L-glutamate. Reaction R00259.
2) N-Acetyl-L-glutamate => N-Acetyl-L-glutamate 5-phosphate. ATP + N-Acetyl-L-glutamate <=> ADP + N-Acetyl-L-glutamate 5-phosphate (R02649, EC 2.7.2.8). Catalysed by acetylglutamate kinase: argB (PVT71_04065).
3) N-Acetyl-L-glutamate 5-phosphate => N-Acetyl-L-glutamate 5-semialdehyde. N-Acetyl-L-glutamate 5-semialdehyde + Orthophosphate + NADP+ <=> N-Acetyl-L-glutamate 5-phosphate + NADPH + H+ (R03443, EC 1.2.1.38). Catalysed by N-acetyl-gamma-glutamyl-phosphate reductase: argC (PVT71_12425).
4) N-Acetyl-L-glutamate 5-semialdehyde => N-Acetylornithine. Reaction R02283.
5) N-Acetylornithine => L-Ornithine. N-Acetylornithine + H2O <=> Acetate + L-Ornithine (R00669, EC 3.5.1.16). Catalysed by acetylornithine deacetylase: argE (PVT71_03280).

Further reactions
  N-Acetyl-L-citrulline => L-Citrulline. N-Acetyl-L-citrulline + H2O <=> Acetate + L-Citrulline (R09107, EC 3.5.1.16). Catalysed by acetylornithine deacetylase: argE.
  Urea => Ammonia + HCO3-. Urea + 2 H2O <=> HCO3- + 2 Ammonia (R13420, EC 3.5.1.5). Catalysed by urease subunit alpha: ureC (PVT71_02080).
